# C5-Branched dibasic acid metabolism - Atrimonas thermophila
KEGG pathway atho00660
Organism: Atrimonas thermophila (Prokaryotes > Bacteria > Atribacterota > Atrimonas)
Derived from the reference map by orthology, which does not show that the pathway is active here.
Class: Metabolism > Carbohydrate metabolism

## Isoleucine biosynthesis, pyruvate => 2-oxobutanoate (module M00535, partly present)
Step 1: Pyruvate => (R)-2-Methylmalate. Reaction R07399. No gene is listed for this step.
Step 2: (R)-2-Methylmalate <=> 2-Methylmaleate. (R)-2-Methylmalate <=> 2-Methylmaleate + H2O (R03896, EC 4.2.1.35). Catalysed by 3-isopropylmalate/(R)-2-methylmalate dehydratase large subunit: leuC (M15_01090), M15_16130; 3-isopropylmalate/(R)-2-methylmalate dehydratase small subunit: leuD (M15_01080), M15_16120.
Step 3: 2-Methylmaleate <=> D-erythro-3-Methylmalate. 2-Methylmaleate + H2O <=> D-erythro-3-Methylmalate (R03898, EC 4.2.1.35). Catalysed by 3-isopropylmalate/(R)-2-methylmalate dehydratase large subunit: leuC, M15_16130; 3-isopropylmalate/(R)-2-methylmalate dehydratase small subunit: leuD, M15_16120.
Step 4: D-erythro-3-Methylmalate <=> 2-Oxobutanoate. 2-Oxobutanoate + CO2 + NADH + H+ <=> D-erythro-3-Methylmalate + NAD+ (R00994, EC 1.1.1.85). Catalysed by 3-isopropylmalate dehydrogenase: M15_00450.

## Further reactions
* Pyruvate => (S)-2-Acetolactate. (S)-2-Acetolactate + CO2 <=> 2 Pyruvate (R00226, EC 2.2.1.6). Catalysed by acetolactate synthase I/II/III large subunit: ilvB (M15_01130); acetolactate synthase I/III small subunit: ilvN (M15_01120).

## Compounds on the reference map, across all species
Pyruvate; Acetyl-CoA; L-Glutamate; 2-Oxoglutarate; Acetate; Glyoxylate; Propanoyl-CoA; 2-Oxobutanoate; cis-Aconitate; Itaconate; Itaconyl-CoA; 4-Methylene-L-glutamate; (R)-Acetoin; (3S)-Citramalyl-CoA; 4-Methylene-L-glutamine; Mesaconate; 2-Methylmaleate; trans-Aconitate; (R)-2-Methylmalate; (S)-2-Methylmalate; 2-Hydroxyglutarate; Propanoyl phosphate; L-threo-3-Methylaspartate; (S)-2-Acetolactate; L-erythro-3-Methylmalyl-CoA; 2-Methylfumaryl-CoA; L-threo-3-Methylmalate; Methyloxaloacetate; D-threo-3-Methylmalate; D-erythro-3-Methylmalate; Parapyruvate; 4-Hydroxy-4-methylglutamate; 4-Methylene-2-oxoglutarate; 4-Methyl-L-glutamate; 2-Hydroxyparaconate

## Related pathways
* Glycolysis / Gluconeogenesis; Citrate cycle (TCA cycle); Alanine, aspartate and glutamate metabolism; Valine, leucine and isoleucine biosynthesis; Pyruvate metabolism; Propanoate metabolism; Nicotinate and nicotinamide metabolism
